Regulon: MLOC_51353 targets
Species: Hordeum vulgare
Database: PlantRegMap
Method: promoter motif matches that lie in conserved elements or pass the FunTFBS conservation filter

Targets with a functional binding site (FunTFBS) (28):
MLOC_75519, MLOC_14405, MLOC_71028, MLOC_15392, MLOC_11534, MLOC_22316, MLOC_72590, MLOC_59972, MLOC_71039, MLOC_10406, MLOC_38371, MLOC_7637, MLOC_70035, MLOC_65324, MLOC_3618, MLOC_72104, MLOC_58500, MLOC_26478, MLOC_2642, MLOC_18840, MLOC_37800, MLOC_13106, MLOC_75680, MLOC_44910, MLOC_59218,
MLOC_21944, MLOC_71584, MLOC_58443

Targets with a motif in a conserved element (21):
MLOC_68301, MLOC_60997, MLOC_34629, MLOC_67281, MLOC_72890, MLOC_69480, MLOC_3969, MLOC_71271, MLOC_13372, MLOC_71796, EPlHVUG00000010036, MLOC_37802, MLOC_8229, MLOC_80495, MLOC_6746, MLOC_47665, MLOC_39399, MLOC_52965, MLOC_140, MLOC_19039, MLOC_37587
